Organism: Vallitalea guaymasensis Ra1766G1, genome GCF_018141425.1 (Clostridia); 8 of 12 orthologous groups of one pathway present.

- ribA, GTP cyclohydrolase II (COG0807; EC 3.5.4.25): HYG85_RS14315 (WP_276514998.1, 405 aa)
- ArfB, 2-amino-5-formylamino-6-ribosylaminopyrimidin-4-one 5'-monophosphate deformylase (COG1402; EC 3.5.1.102): HYG85_RS03030 (WP_212692229.1, 284 aa), HYG85_RS18460 (WP_212690903.1, 272 aa)
- RibD1, Diaminohydroxyphosphoribosylaminopyrimidine deaminase (COG0117; EC 3.5.4.26): HYG85_RS14305 (WP_244971198.1, 379 aa)
- RibD2, 5-amino-6-(5-phosphoribosylamino)uracil reductase (COG1985; EC 1.1.1.193): HYG85_RS14305 (WP_244971198.1, 379 aa)
- RibB, 3,4-dihydroxy-2-butanone 4-phosphate synthase (COG0108; EC 4.1.99.12): HYG85_RS14315 (WP_276514998.1, 405 aa)
- RibE, 6,7-dimethyl-8-ribityllumazine synthase (COG0054; EC 2.5.1.78): HYG85_RS14320 (WP_212690245.1, 154 aa)
- RibC, Riboflavin synthase (COG0307; EC 2.5.1.9): HYG85_RS14310 (WP_212690243.1, 215 aa)
- RibF1, FAD synthase (COG0196; EC 2.7.7.2): HYG85_RS24235 (WP_212691776.1, 304 aa)
Not found in this genome: gch3 (COG2429), RibCA (COG1731), RifK (COG1339), RibL (COG0615)

Pathway or system: Riboflavin/FAD biosynthesis.
